One subsystem of EMBL GEMs Paraburkholderia acidipaludis NBRC 101816, a genome-scale metabolic model of Paraburkholderia acidipaludis NBRC 101816: 9 reactions and 9 genes.
The model file names no subsystems; reactions are grouped by the subsystem or pathway that their identifiers have in BiGG, VMH, KEGG or MetaCyc, so a group may be only a fragment of its pathway.

reaction | equation | compartment | EC | gene rule | PMID
Allantoinase | Allantoin + H2O → Allantoate + H+ | cytosol | 3.5.2.5 | WP_027793733.1 | -
Cyanate aminohydrolase | Cyanate + 3 H+ + Bicarbonate → 2 CO2 + Ammonium | cytosol | 4.2.1.104 | WP_027796045.1 | -
GLYCL 2 | CO2 + 5,10-Methylenetetrahydrofolate + NADH + Ammonium → Glycine + NAD+ + 5,6,7,8-Tetrahydrofolate | cytosol | 2.1.2.10 | WP_027793052.1 | -
Carboxylic acid dissociation | CO2 + H2O ⇌ Carbonic acid | cytosol | - | WP_043201375.1 | -
Nitric oxide dioxygenase | NADH + 2 Nitric oxide + 2 O2 → H+ + NAD+ + 2 Nitrate | cytosol | 1.14.12.17 | WP_027795791.1 or WP_043202651.1 | -
Ferredoxin-nitrate reductase | 2 H+ + Nitrate + 2 Reduced ferredoxin → H2O + Nitrite + 2 Oxidized ferredoxin | cytosol | 1.7.7.2 | WP_027794093.1 | -
Nitrate reductase (Cytochrome c) periplasmic | 4 H+ [cytosol] + Nitrate [cytosol] + 2 Ferrocytochrome C [cytosol] → H2O [cytosol] + Nitrite [cytosol] + 2 H+ [periplasm] + 2 Ferricytochrome c [cytosol] | several | - | - | -
Nitric oxide dioxygenase | NADPH + 2 Nitric oxide + 2 O2 → H+ + NADP+ + 2 Nitrate | cytosol | 1.14.12.17 | WP_027795791.1 or WP_043202651.1 | -
Ureidoglycolate hydrolase | 2 H+ + H2O + (-)-Ureidoglycolate → CO2 + Glyoxylate + 2 Ammonium | cytosol | 3.5.3.19 | WP_027793736.1 or WP_062859424.1 | -

Genes: WP_027793733.1, WP_027796045.1, WP_027793052.1, WP_043201375.1, WP_027794093.1, WP_027795791.1, WP_043202651.1, WP_027793736.1, WP_062859424.1

Subsystem: Nitrogen metabolism